2-dehydro-3-deoxy-D-gluconate degradation in Kosakonia oryziphila

Class: Carbohydrate acid metabolism. Proteins placed by automatic annotation (unreviewed entries).

Sub-pathway: D-glyceraldehyde 3-phosphate and pyruvate from 2-dehydro-3-deoxy-D-gluconate
Step 2 of 2: 2-dehydro-3-deoxy-phosphogluconate aldolase (EC 4.1.2.14); 2-dehydro-3-deoxy-phosphogluconate/2-dehydro-3-deoxy-6-phosphogalactonate aldolase (EC 4.1.2.55); (4S)-4-hydroxy-2-oxoglutarate aldolase (EC 4.1.3.42). Genes: GA0061070_10427 (A0A1C4FT16)
  2-dehydro-3-deoxy-6-phospho-D-gluconate = D-glyceraldehyde 3-phosphate + pyruvate [RHEA:17089]
  (4S)-4-hydroxy-2-oxoglutarate = glyoxylate + pyruvate [RHEA:35639]
